16S rRNA modification in Streptococcus pyogenes M1 GAS SF370

Genome GCF_000006785.2 (Bacilli); 11 of 16 orthologous groups present.

- RsmA, 16S rRNA A1518 and A1519 N6-dimethyltransferase RsmA/KsgA/DIM1 (COG0030; EC 2.1.1.182): SPY_RS01230 (WP_002991156.1, 290 aa)
- RsmB, 16S rRNA C967 or C1407 C5-methylase, RsmB/RsmF family (COG0144; EC 2.1.1.176): SPY_RS05220 (WP_010922360.1, 436 aa), SPY_RS06790 (WP_010922539.1, 440 aa)
- RsmC, 16S rRNA G1207 or 23S rRNA G1835 methylase RsmC/RlmG (COG2813; EC 2.1.1.172;EC 2.1.1.174): SPY_RS05160 (WP_029714012.1, 208 aa)
- RsmD, 16S rRNA G966 N2-methylase RsmD (COG0742; EC 2.1.1.171): SPY_RS06400 (WP_002983819.1, 179 aa)
- RsmE, 16S rRNA U1498 N3-methylase RsmE (COG1385; EC 2.1.1.193): SPY_RS08250 (WP_010922697.1, 249 aa)
- RsmG, 16S rRNA G527 N7-methylase RsmG (COG0357; EC 2.1.1.170): SPY_RS01515 (WP_010921904.1, 237 aa)
- RmsH, 16S rRNA C1402 N4-methylase RsmH (COG0275; EC 2.1.1.199): SPY_RS06950 (WP_002983586.1, 337 aa)
- RsmI, 16S rRNA C1402 (ribose-2'-O) methylase RsmI (COG0313; EC 2.1.1.198): SPY_RS01785 (WP_010921933.1, 287 aa)
- RimM, 16S rRNA maturation factor RimM (COG0806): SPY_RS03530 (WP_010922153.1, 172 aa)
- RsuA, 16S rRNA U516 or 23S rRNA U2605 pseudouridylate synthase RsuA (COG1187; EC 5.4.99.19): SPY_RS01665 (WP_010921919.1, 240 aa), SPY_RS05575 (WP_012560779.1, 243 aa)
- YbeY, 16S rRNA maturation RNase YbeY (COG0319): SPY_RS02015 (WP_002985748.1, 165 aa)
Not found in this genome: IMP4 (COG2136), Nop10 (COG2260), Tsr3 (COG2042), GAR1 (COG3277), RlmE (COG0293)
